Organism: Porphyromonas loveana. Proteins placed by automatic annotation (unreviewed entries).

Sub-pathway: chorismate from D-erythrose 4-phosphate and phosphoenolpyruvate
Step 3 of 7: 3-dehydroquinate dehydratase (EC 4.2.1.10). Genes: aroQ (C7382_10627, A0A2U1FHC6)
  3-dehydroquinate = 3-dehydroshikimate + H2O [RHEA:21096]
Step 5 of 7: shikimate kinase (EC 2.7.1.71). Genes: aroK (C7382_11254, A0A2U1F966)
  shikimate + ATP = 3-phosphoshikimate + ADP + H(+) [RHEA:13121]
Step 6 of 7: 3-phosphoshikimate 1-carboxyvinyltransferase (EC 2.5.1.19). Genes: C7382_10156 (A0A2U1FSG8)
  3-phosphoshikimate + phosphoenolpyruvate = 5-O-(1-carboxyvinyl)-3-phosphoshikimate + phosphate [RHEA:21256]
Step 7 of 7: chorismate synthase (EC 4.2.3.5). Genes: aroC (C7382_106115, A0A2U1FHJ5)
  5-O-(1-carboxyvinyl)-3-phosphoshikimate = chorismate + phosphate [RHEA:21020]

Pathway: chorismate biosynthesis (metabolic intermediate biosynthesis) in Porphyromonas loveana.
